Carbohydrate-active enzymes of one genome, by CAZy family (locus or protein name [GenBank protein]).
Glycoside Hydrolases (GH) in 69 proteins; GlycosylTransferases (GT) in 62 proteins; Polysaccharide Lyases (PL) in 1 proteins; Carbohydrate Esterases (CE) in 5 proteins; Carbohydrate-Binding Modules (CBM) in 9 proteins

GH1
  RGR602_CH03555 [AJD42862.1]
GH2
  RGR602_CH00502 [AJD39869.1]
  RGR602_CH02251 [AJD41578.1]
  RGR602_CH03915 [AJD43212.1]
  RGR602_CH03615 (LacZ) [AJD42922.1]
  RGR602_PB00297 [AJD43831.1]
GH3
  RGR602_CH01692 (NagZ) [AJD41031.1]
  RGR602_PA00153 (BglS) [AJD43498.1]
GH4
  RGR602_PC00727 (Melα-1) [AJD44764.1]
  RGR602_PC00732 (Melα-2) [AJD44769.1]
GH5
  RGR602_CH00247 [AJD39620.1]
GH8
  RGR602_PC01131 [AJD45161.1]
GH13
  RGR602_CH02725 [AJD42045.1]
  RGR602_PC00716 [AJD44753.1]
  RGR602_PC01195 (TreY) [AJD45225.1]
  RGR602_PC01318 [AJD45345.1]
  RGR602_CH00757 (AglA) [AJD40120.1]
  RGR602_PC01644 (TreS) [AJD45668.1]
GH15
  RGR602_PC00356 [AJD44396.1]
GH16
  RGR602_CH02851 [AJD42169.1]
  RGR602_CH03007 (Exok-1) [AJD42324.1]
  RGR602_PC01164 [AJD45194.1]
  RGR602_PC01330 (Exok-2) [AJD45357.1]
GH19
  RGR602_CH01198 [AJD40556.1]
GH20
  RGR602_PC01718 [AJD45742.1]
GH23
  RGR602_CH02508 [AJD41832.1]
  RGR602_PC00119 [AJD44166.1]
  RGR602_PC00123 [AJD44170.1]
  RGR602_PC00747 [AJD44784.1]
  RGR602_CH01275 [AJD40632.1]
  RGR602_CH02513 [AJD41837.1]
GH25
  RGR602_CH01322 [AJD40679.1]
  RGR602_PC01163 [AJD45193.1]
  RGR602_PC01756 [AJD45780.1]
  RGR602_CH02518 [AJD41842.1]
GH26
  RGR602_CH01721 [AJD41060.1]
GH28
  RGR602_PC01961 [AJD45984.1]
GH29
  RGR602_PC02353 [AJD46372.1]
GH32
  RGR602_PC00034 [AJD44081.1]
GH33
  neuraminidase [AJD46275.1]
GH38
  RGR602_PC00722 [AJD44759.1]
GH39
  RGR602_PC02345 [AJD46364.1]
GH43+CBM91
  RGR602_CH02247 (XynB) [AJD41574.1]
GH51
  RGR602_PC02332 (AbfA) [AJD46351.1]
GH63
  RGR602_PC01723 [AJD45747.1]
GH78
  RGR602_PC01457 [AJD45483.1]
GH94
  RGR602_CH03112 [AJD42429.1]
GH102
  RGR602_CH00009 [AJD39392.1]
GH103
  RGR602_CH00135 [AJD39509.1]
  RGR602_CH02519 [AJD41843.1]
  RGR602_CH03459 [AJD42767.1]
  RGR602_CH04026 [AJD43322.1]
GH105
  RGR602_PC01960 [AJD45983.1]
GH127
  RGR602_PC01370 [AJD45397.1]
GH144
  RGR602_CH03113 [AJD42430.1]
  RGR602_CH03902 [AJD43199.1]
GH154
  RGR602_CH00083 [AJD39459.1]
GH176
  RGR602_PC01990 [AJD46013.1]
GHnc
  RGR602_CH00733 [AJD40096.1]
  RGR602_CH00588 [AJD39953.1]
GHnc+GH13
  RGR602_PC00715 (GlgE) [AJD44752.1]
GT1
  RGR602_PC00835 [AJD44869.1]
  RGR602_PC00837 [AJD44871.1]
GT2
  RGR602_CH00288 [AJD39659.1]
  RGR602_CH00678 [AJD40041.1]
  RGR602_CH01243 [AJD40601.1]
  RGR602_CH01719 [AJD41058.1]
  RGR602_CH01764 [AJD41102.1]
  RGR602_CH02569 [AJD41891.1]
  RGR602_CH03009 (ExoM) [AJD42326.1]
  RGR602_CH03010 (ExoO) [AJD42327.1]
  RGR602_CH03912 [AJD43209.1]
  RGR602_PC01129 [AJD45159.1]
  RGR602_PC01332 (ExoA) [AJD45359.1]
  RGR602_CH03003 (ExoU) [AJD42320.1]
  RGR602_PB00216 (NodC) [AJD43753.1]
  RGR602_PC00479 [AJD44519.1]
  RGR602_PC00942 [AJD44975.1]
  RGR602_PC01537 [AJD45563.1]
  RGR602_CH03004 (ExoW) [AJD42321.1]
  RGR602_PC01082 [AJD45113.1]
  RGR602_PC01339 [AJD45366.1]
GT4
  RGR602_CH01427 [AJD40783.1]
  RGR602_CH02617 (LpcC) [AJD41939.1]
  RGR602_CH02734 [AJD42054.1]
  RGR602_CH02858 [AJD42176.1]
  RGR602_CH02861 [AJD42179.1]
  RGR602_CH03055 [AJD42372.1]
  RGR602_CH03302 [AJD42611.1]
  RGR602_CH03911 [AJD43208.1]
  RGR602_PC00849 [AJD44883.1]
  RGR602_PC01073 [AJD45104.1]
  RGR602_PC00836 [AJD44870.1]
  RGR602_PC01991 [AJD46014.1]
  RGR602_PC01068 [AJD45099.1]
  RGR602_PC01075 [AJD45106.1]
  RGR602_PC01902 [AJD45926.1]
GT5
  RGR602_CH03499 (GlgA) [AJD42806.1]
GT8
  RGR602_CH03371 [AJD42679.1]
  RGR602_PC01340 [AJD45367.1]
GT19
  RGR602_CH01817 (LpxB) [AJD41149.1]
GT20
  RGR602_CH00357 (OtsA) [AJD39728.1]
GT26
  RGR602_CH00750 [AJD40113.1]
GT28
  RGR602_CH02496 (MurG) [AJD41821.1]
GT30
  RGR602_CH00901 [AJD40262.1]
GT35
  RGR602_CH03496 (GlgP) [AJD42803.1]
GT41
  RGR602_CH00724 [AJD40087.1]
GT51
  RGR602_CH01195 [AJD40553.1]
  RGR602_PC01249 [AJD45277.1]
  RGR602_CH01538 (MrcA) [AJD40890.1]
  RGR602_PC01194 [AJD45224.1]
  RGR602_CH00173 [AJD39547.1]
  RGR602_CH03949 (MtgA) [AJD43246.1]
GT83
  RGR602_CH01242 [AJD40600.1]
GT84+GH189+GH94
  RGR602_CH03966 (NdvB) [AJD43263.1]
GT107
  RGR602_CH03070 [AJD42387.1]
GT119
  RGR602_CH02497 (FtsW) [AJD41822.1]
GTnc
  RGR602_CH02859 [AJD42177.1]
  RGR602_CH03066 [AJD42383.1]
  RGR602_PC01414 [AJD45440.1]
  RGR602_CH00931 [AJD40292.1]
GTnc+GT2
  RGR602_CH03008 [AJD42325.1]
PL1
  RGR602_PC01076 [AJD45107.1]
CE4
  RGR602_CH02774 [AJD42094.1]
  RGR602_PB00215 (NodB) [AJD43752.1]
CE9
  RGR602_CH03924 (Nagα-1) [AJD43221.1]
  RGR602_PB00103 (Nagα-2) [AJD43642.1]
CE11
  RGR602_CH02487 (LpxC) [AJD41812.1]
CBM48+GH13
  RGR602_PC00890 (Glgx-2) [AJD44924.1]
  RGR602_PC00920 (TreZ) [AJD44953.1]
  RGR602_CH03497 (Glgβ-1) [AJD42804.1]
  RGR602_CH03501 (Glgx-1) [AJD42808.1]
  RGR602_PC00717 (Glgβ-2) [AJD44754.1]
CBM50
  RGR602_CH01312 [AJD40669.1]
  RGR602_CH03452 [AJD42760.1]
CBM50+CBM50
  RGR602_CH01701 [AJD41040.1]

Together, these records describe Rhizobium gallicum bv. gallicum R602.